Transition from vegetative to reproductive shoot apical meristem

Organism: Cajanus cajan
Source: Plant Reactome R-CCA-8934257; GO: inflorescence development (GO:0010229)

Inferred computationally, by protein orthology, from the curated rice pathway; names of forms and residue numbers follow that pathway's proteins.

Parent pathway: Inflorescence development

Steps (the source gives no order):

Step 1. Phosphorylation of FD1
FD1:CIPK3 -> Phosphorylated FD1:CIPK3
Takes place in: nucleoplasm
Enzyme or catalyst: Homologues of CIPK3, protein serine/threonine kinase activity (EC 2.7.11.-)
Where:
  FD1:CIPK3 = complex of Homologues of CIPK3, Ghost homologue of FD1
  Homologues of CIPK3 = any of C.cajan_05677, C.cajan_02998
  Phosphorylated FD1:CIPK3 = complex of Homologues of CIPK3, Ghost homologue of Phosphorylated FD1 at S192

Step 2. Translocation of Hd3a:14-3-3 tetramer
Hd3a:GF14C heterotetramer [cytosol] -> Hd3a:14-3-3 tetramer [nucleoplasm]
Where:
  Hd3a:GF14C heterotetramer = complex of 2 C.cajan_19148, 2 Ghost homologue of Hd3a
  Hd3a:14-3-3 tetramer = complex of 2 Ghost homologue of Hd3a, 2 C.cajan_19148

Step 3. Translocation of RFT1:14-3-3 tetramer
RFT1:14-3-3 tetramer [cytosol] -> RFT1:14-3-3 tetramer [nucleoplasm]
Where:
  RFT1:14-3-3 tetramer = complex of 2 C.cajan_19148, 2 Ghost homologue of RFT1

Genes (3): C.cajan_02998, C.cajan_05677, C.cajan_19148